# External stimuli response > pathogen > defense mechanisms > defensin activities > defensin (PDF3)

Organism: Trifolium pratense
Source: MapMan bin assignment (PLAZA 5.0)

Genes assigned to this bin (8):
- TPR.G18305
- TPR.G30224
- TPR.G30230
- TPR.G30277
- TPR.G36444
- TPR.G38489
- TPR.G7878
- TPR.G7879

Identifier: 26.9.3.2.3
Parent bin: External stimuli response > pathogen > defense mechanisms > defensin activities
